One subsystem of Gut microbiome atlas model msp_0922, a genome-scale metabolic model of unclassified Ruminococcaceae (metagenomic species pangenome msp_0922): 3 reactions.
The model file names no subsystems; reactions are grouped by the subsystem or pathway that their identifiers have in BiGG, VMH, KEGG or MetaCyc, so a group may be only a fragment of its pathway.

1. 2-Hydroxy-6-oxoocta-2,4,7-trienoate formylhydrolase, EC 3.7.1.9
   H2O + 2-Hydroxy-6-oxoocta-2,4,7-trienoate -> H+ + Acrylate + Oxopent-4-enoate  (cytosol)

2. rxn03798, EC 2.8.3.1
   Acetate + Lactoyl-CoA <-> Acetyl-CoA + L-Lactate  (cytosol)

3. AMID5, EC 3.5.1.4
   H2O + Acrylamide -> NH3 + Acrylate  (cytosol)

Subsystem: Styrene degradation